Organism: Paraburkholderia caffeinitolerans. Proteins placed by automatic annotation (unreviewed entries).

Sub-pathway: UDP-alpha-D-glucuronate from UDP-alpha-D-glucose
Step 1 of 1: UDP-glucose 6-dehydrogenase (EC 1.1.1.22). Genes: rkpK_1 (LMG28688_02415, A0A6J5FWH6), rkpK_2 (LMG28688_03371, A0A6J5G1X7)
  UDP-alpha-D-glucose + 2 NAD(+) + H2O = UDP-alpha-D-glucuronate + 2 NADH + 3 H(+) [RHEA:23596]

Pathway: UDP-alpha-D-glucuronate biosynthesis (nucleotide-sugar biosynthesis) in Paraburkholderia caffeinitolerans.
